Sopen04g003530 targets (part 2 of 4)
Solanum pennellii, PlantRegMap

Method: promoter scan with the factor's binding motif, no further support

Genes with the motif in their promoter, continued:
Sopen09g029570, Sopen11g007200, Sopen05g004440, Sopen04g028770, Sopen06g030730, Sopen03g016040, Sopen06g021210, Sopen11g006920, Sopen10g034990, Sopen07g033720, Sopen11g028980, Sopen01g046110, Sopen07g033850, Sopen03g026980, Sopen07g005030, Sopen05g033660, Sopen12g022640, Sopen11g025370, Sopen11g001710, Sopen09g027080, Sopen11g012660, Sopen03g001040, Sopen07g010940, Sopen10g012290, Sopen12g034750,
Sopen10g012190, Sopen10g025150, Sopen06g031100, Sopen01g013520, Sopen09g014050, Sopen02g031020, Sopen03g014540, Sopen09g023180, Sopen01g015240, Sopen00g005730, Sopen08g026590, Sopen12g031480, Sopen08g018460, Sopen01g049580, Sopen04g024240, Sopen12g011080, Sopen01g040850, Sopen07g026560, Sopen11g002730, Sopen08g005770, Sopen11g001990, Sopen12g016400, Sopen10g001090, Sopen06g027130, Sopen04g028190,
Sopen06g027250, Sopen12g015590, Sopen06g034600, Sopen03g024290, Sopen09g013890, Sopen04g025430, Sopen07g029980, Sopen08g018730, Sopen02g027900, Sopen06g021670, Sopen01g030210, Sopen07g028510, Sopen02g027000, Sopen12g033090, Sopen04g021100, Sopen03g017910, Sopen02g017790, Sopen03g035780, Sopen06g022710, Sopen07g013130, Sopen05g027250, Sopen01g006570, Sopen07g028770, Sopen04g002850, Sopen05g031520,
Sopen05g010360, Sopen06g015310, Sopen03g024820, Sopen10g010890, Sopen05g030350, Sopen10g023630, Sopen09g020420, Sopen11g013230, Sopen12g029220, Sopen09g027250, Sopen10g029760, Sopen03g008930, Sopen02g006550, Sopen03g032710, Sopen05g003090, Sopen01g010150, Sopen07g016770, Sopen06g020810, Sopen04g004620, Sopen00g005860, Sopen08g029100, Sopen01g036670, Sopen03g028730, Sopen05g031250, Sopen06g031180,
Sopen12g019980, Sopen09g009960, Sopen09g005750, Sopen06g032490, Sopen10g026650, Sopen04g003780, Sopen12g032750, Sopen06g015730, Sopen12g024520, Sopen05g030240, Sopen10g004900, Sopen01g021810, Sopen12g029960, Sopen09g034620, Sopen11g011010, Sopen03g035250, Sopen10g017500, Sopen05g011150, Sopen01g031510, Sopen03g033030, Sopen08g015770, Sopen12g001850, Sopen03g033450, Sopen09g024200, Sopen10g001230,
Sopen03g006430, Sopen07g029390, Sopen02g008400, Sopen01g001140, Sopen01g020390, Sopen01g009030, Sopen10g030750, Sopen01g053980, Sopen03g040640, Sopen07g026720, Sopen00g009170, Sopen08g006530, Sopen08g028840, Sopen09g020120, Sopen12g003460, Sopen12g018480, Sopen01g023290, Sopen02g012030, Sopen04g013780, Sopen10g018720, Sopen03g025610, Sopen02g032310, Sopen03g034260, Sopen12g007740, Sopen02g011010,
Sopen10g028950, Sopen07g023690, Sopen04g001270, Sopen01g037130, Sopen03g026010, Sopen01g044490, Sopen11g024240, Sopen02g022110, Sopen09g036150, Sopen03g027760, Sopen08g029240, Sopen02g007720, Sopen03g031390, Sopen06g011140, Sopen09g006150, Sopen06g029560, Sopen10g016940, Sopen07g023170, Sopen08g010700, Sopen11g011410, Sopen09g023400, Sopen09g016430, Sopen02g037210, Sopen05g020800, Sopen05g030360,
Sopen10g035900, Sopen01g024070, Sopen11g012060, Sopen01g035220, Sopen10g032440, Sopen03g003660, Sopen07g034630, Sopen05g014930, Sopen07g004330, Sopen05g030410, Sopen04g015350, Sopen04g011180, Sopen07g028300, Sopen07g017420, Sopen05g021800, Sopen08g023660, Sopen12g017000, Sopen12g019790, Sopen04g008130, Sopen06g024920, Sopen04g004310, Sopen06g018480, Sopen06g027190, Sopen01g049010, Sopen11g012640,
Sopen02g029080, Sopen05g033050, Sopen08g025590, Sopen11g021450, Sopen06g033060, Sopen05g007040, Sopen08g012910, Sopen03g031440, Sopen12g016420, Sopen02g038950, Sopen10g029350, Sopen08g014120, Sopen01g053470, Sopen06g027760, Sopen12g021350, Sopen08g019040, Sopen05g034390, Sopen03g029510, Sopen04g017960, Sopen01g032350, Sopen01g033460, Sopen10g006020, Sopen05g028330, Sopen09g020670, Sopen09g033100,
Sopen08g008260, Sopen06g018300, Sopen06g028790, Sopen09g032750, Sopen09g001570, Sopen09g003070, Sopen02g023210, Sopen09g030650, Sopen05g003200, Sopen12g019880, Sopen03g010380, Sopen01g026220, Sopen01g041730, Sopen01g049440, Sopen06g004720, Sopen02g027020, Sopen02g013160, Sopen03g002280, Sopen12g019020, Sopen10g029000, Sopen05g001140, Sopen03g027970, Sopen12g019570, Sopen01g027090, Sopen07g022250,
Sopen12g004970, Sopen05g016190, Sopen03g037090, Sopen04g014820, Sopen09g006540, Sopen01g015660, Sopen01g022370, Sopen01g003550, Sopen06g028130, Sopen10g002160, Sopen01g004460, Sopen03g036220, Sopen04g009970, Sopen11g012450, Sopen12g004790, Sopen03g004310, Sopen01g036200, Sopen12g009050, Sopen02g003650, Sopen05g029940, Sopen11g012540, Sopen12g005460, Sopen06g004090, Sopen06g012040, Sopen03g040120,
Sopen08g015990, Sopen04g035170, Sopen03g010700, Sopen00g004590, Sopen01g037240, Sopen05g008900, Sopen12g003340, Sopen10g034300, Sopen12g006160, Sopen10g017830, Sopen01g051550, Sopen12g029690, Sopen03g022850, Sopen07g033270, Sopen02g035470, Sopen12g032220, Sopen09g004900, Sopen03g039400, Sopen06g016750, Sopen04g019350, Sopen12g016360, Sopen01g040800, Sopen02g032870, Sopen08g016790, Sopen02g032110,
Sopen09g008950, Sopen08g026790, Sopen03g002340, Sopen10g012710, Sopen04g030310, Sopen03g007800, Sopen05g007470, Sopen00g014070, Sopen08g030110, Sopen10g009230, Sopen02g005300, Sopen10g022280, Sopen04g005680, Sopen05g007610, Sopen07g021220, Sopen05g021620, Sopen06g022200, Sopen08g001660, Sopen10g027880, Sopen01g046710, Sopen08g021910, Sopen04g003090, Sopen11g007420, Sopen01g008170, Sopen12g029310,
Sopen08g013930, Sopen05g025120, Sopen06g032140, Sopen06g033690, Sopen10g012410, Sopen07g025000, Sopen06g011760, Sopen05g030340, Sopen09g034820, Sopen08g029350, Sopen07g001860, Sopen01g036510, Sopen06g034400, Sopen10g031030, Sopen02g038350, Sopen07g008820, Sopen01g024770, Sopen10g003800, Sopen00g009010, Sopen05g029990, Sopen08g001280, Sopen12g001350, Sopen12g016160, Sopen03g005780, Sopen03g024790,
Sopen04g036150, Sopen12g009730, Sopen07g006130, Sopen07g004910, Sopen11g007490, Sopen02g007200, Sopen12g017010, Sopen10g013470, Sopen11g010400, Sopen02g033830, Sopen08g008440, Sopen01g054140, Sopen10g011490, Sopen08g030030, Sopen04g006520, Sopen11g002680, Sopen12g015060, Sopen09g030090, Sopen07g005900, Sopen04g013020, Sopen00g008390, Sopen11g004600, Sopen03g012930, Sopen08g019080, Sopen12g027550,
Sopen10g002870, Sopen07g033170, Sopen02g023940, Sopen06g004630, Sopen04g012930, Sopen06g032390, Sopen06g014670, Sopen01g005040, Sopen01g044910, Sopen08g024410, Sopen08g023150, Sopen05g006010, Sopen11g003930, Sopen10g032120, Sopen03g011120, Sopen08g007040, Sopen01g003050, Sopen10g026790, Sopen12g001840, Sopen03g002160, Sopen08g016050, Sopen07g031240, Sopen08g009050, Sopen08g023540, Sopen05g032570,
Sopen01g028990, Sopen01g024380, Sopen01g029840, Sopen08g001590, Sopen04g019770, Sopen03g009640, Sopen07g025140, Sopen02g037320, Sopen05g023870, Sopen04g030610, Sopen12g033130, Sopen02g019190, Sopen11g010080, Sopen02g001950, Sopen02g021220, Sopen09g003900, Sopen05g034930, Sopen03g039770, Sopen04g003390, Sopen05g023490, Sopen11g003950, Sopen07g030990, Sopen03g028560, Sopen06g010990, Sopen07g028420,
Sopen02g034630, Sopen08g004830, Sopen02g020080, Sopen09g034740, Sopen02g023670, Sopen06g018080, Sopen08g001300, Sopen09g033260, Sopen09g005200, Sopen12g024810, Sopen01g043580, Sopen03g041340, Sopen10g010260, Sopen11g011380, Sopen03g030710, Sopen01g054280, Sopen01g016140, Sopen02g017690, Sopen12g031180, Sopen09g024850, Sopen03g030500, Sopen03g008460, Sopen09g030550, Sopen02g012750, Sopen03g032880,
Sopen02g036620, Sopen04g034080, Sopen02g029150, Sopen12g029450, Sopen12g008060, Sopen06g032440, Sopen02g021870, Sopen05g015140, Sopen12g004930, Sopen05g009240, Sopen08g023390, Sopen08g002830, Sopen11g018810, Sopen07g034790, Sopen12g031820, Sopen11g021270, Sopen10g034090, Sopen12g019700, Sopen04g018840, Sopen06g031730, Sopen00g005110, Sopen02g035550, Sopen11g026350, Sopen01g008490, Sopen11g008790,
Sopen11g009960, Sopen05g023000, Sopen03g026770, Sopen12g033540, Sopen05g006340, Sopen06g018650, Sopen05g019280, Sopen06g011250, Sopen03g037480, Sopen10g027540, Sopen01g044980, Sopen06g004810, Sopen07g031610, Sopen06g004360, Sopen04g008150, Sopen02g036250, Sopen09g033290, Sopen05g009570, Sopen10g010340, Sopen06g027880, Sopen04g024300, Sopen01g028650, Sopen12g004600, Sopen01g035520, Sopen12g022280,
Sopen01g006270, Sopen04g032280, Sopen08g012880, Sopen06g008410, Sopen04g028260, Sopen10g010360, Sopen03g028770, Sopen02g025360, Sopen01g045320, Sopen03g009700, Sopen06g035980, Sopen06g017560, Sopen02g033170, Sopen02g025890, Sopen10g013100, Sopen06g014500, Sopen05g032640, Sopen07g008600, Sopen11g021230, Sopen03g010690, Sopen10g016920, Sopen02g012990, Sopen07g007780, Sopen03g032720, Sopen01g043680,
Sopen12g012570, Sopen11g004370, Sopen03g023440, Sopen11g016620, Sopen12g012150, Sopen03g005150, Sopen12g009520, Sopen03g022240, Sopen04g026860, Sopen11g005360, Sopen10g014770, Sopen02g015820, Sopen09g021680, Sopen06g024200, Sopen04g017040, Sopen01g051670, Sopen07g001420, Sopen12g026580, Sopen05g029020, Sopen03g004160, Sopen08g028590, Sopen09g033600, Sopen05g034760, Sopen12g024000, Sopen06g025230,
Sopen08g027040, Sopen02g021750, Sopen07g031590, Sopen09g031080, Sopen04g028950, Sopen08g019340, Sopen07g020740, Sopen12g018490, Sopen11g024030, Sopen10g031460, Sopen02g022290, Sopen06g031390, Sopen11g028810, Sopen06g036000, Sopen07g029630, Sopen00g014430, Sopen02g015650, Sopen02g010750, Sopen12g003070, Sopen12g029650, Sopen07g003500, Sopen01g002090, Sopen06g031140, Sopen05g026660, Sopen04g025100,
Sopen10g011610, Sopen02g025120, Sopen09g015400, Sopen11g008210, Sopen09g026800, Sopen09g014580, Sopen11g030490, Sopen11g017550, Sopen03g041040, Sopen01g033000, Sopen05g032000, Sopen01g040660, Sopen04g034540, Sopen10g035770, Sopen02g005950, Sopen11g008860, Sopen01g039930, Sopen02g023140, Sopen01g037600, Sopen06g015970, Sopen01g043980, Sopen06g029480, Sopen06g034710, Sopen06g020110, Sopen09g035760,
Sopen07g032900, Sopen04g009090, Sopen06g033590, Sopen09g015370, Sopen07g007570, Sopen08g028760, Sopen08g012760, Sopen05g012510, Sopen06g011290, Sopen09g009210, Sopen08g026640, Sopen10g019880, Sopen01g031750, Sopen12g004240, Sopen09g005990, Sopen09g029960, Sopen11g028200, Sopen01g048460, Sopen06g015740, Sopen07g011140, Sopen07g002820, Sopen05g025610, Sopen01g050230, Sopen04g034430, Sopen00g009320,
Sopen07g016800, Sopen09g018300, Sopen01g032190, Sopen05g006930, Sopen09g033130, Sopen06g002030, Sopen07g015090, Sopen09g030160, Sopen03g037710, Sopen04g002130, Sopen01g023180, Sopen10g030740, Sopen01g003680, Sopen00g008610, Sopen06g015710, Sopen09g002590, Sopen08g004040, Sopen06g009120, Sopen05g032880, Sopen06g025100, Sopen06g018730, Sopen01g017700, Sopen12g034780, Sopen09g001420, Sopen11g022610,
Sopen06g033700, Sopen01g011180, Sopen11g023200, Sopen03g030050, Sopen12g017150, Sopen06g002000, Sopen09g031070, Sopen03g023920, Sopen11g002290, Sopen07g009230, Sopen09g019470, Sopen09g010980, Sopen11g028460, Sopen01g029800, Sopen03g017540, Sopen02g010630, Sopen09g019260, Sopen08g005010, Sopen12g003440, Sopen03g033800, Sopen05g022790, Sopen08g026220, Sopen02g010200, Sopen06g017790, Sopen11g026830,
Sopen04g021700, Sopen00g002670, Sopen04g005210, Sopen10g028480, Sopen05g006150, Sopen10g017180, Sopen07g003400, Sopen11g017280, Sopen07g023000, Sopen05g003180, Sopen03g032460, Sopen09g027320, Sopen02g037540, Sopen11g029520, Sopen10g018360, Sopen03g009850, Sopen07g027680, Sopen12g016710, Sopen00g001100, Sopen01g030010, Sopen02g002360, Sopen02g002970, Sopen09g024590, Sopen04g034330, Sopen12g016700,
Sopen01g052610, Sopen07g028860, Sopen08g005180, Sopen11g013020, Sopen03g025730, Sopen09g022310, Sopen08g009390, Sopen12g022300, Sopen01g050970, Sopen01g033860, Sopen07g033370, Sopen03g038850, Sopen06g013970, Sopen05g021460, Sopen04g032730, Sopen12g017230, Sopen00g004130, Sopen01g033830, Sopen01g048420, Sopen05g033580, Sopen00g006390, Sopen01g030410, Sopen03g028120, Sopen03g025640, Sopen05g002050,
Sopen10g009450, Sopen10g029260, Sopen08g031470, Sopen02g005320, Sopen10g008050, Sopen09g003830, Sopen08g013650, Sopen02g011890, Sopen12g027940, Sopen07g005710, Sopen09g017720, Sopen11g030620, Sopen01g019140, Sopen01g006580, Sopen11g002310, Sopen03g022710, Sopen07g032200, Sopen04g002330, Sopen06g025820, Sopen03g011710, Sopen01g045800, Sopen08g021340, Sopen02g017650, Sopen10g021130, Sopen07g010970,
Sopen10g034920, Sopen04g015000, Sopen09g001100, Sopen08g030060, Sopen07g029270, Sopen07g024410, Sopen01g043130, Sopen08g002080, Sopen12g002810, Sopen01g008930, Sopen07g026490, Sopen06g031570, Sopen03g024010, Sopen05g019240, Sopen05g001940, Sopen01g041910, Sopen09g002530, Sopen10g021960, Sopen08g017950, Sopen08g015960, Sopen03g015860, Sopen10g007260, Sopen11g007320, Sopen09g005600, Sopen10g021840,
Sopen03g016230, Sopen08g011940, Sopen03g001980, Sopen01g005370, Sopen03g019240, Sopen05g032180, Sopen02g038240, Sopen00g009260, Sopen05g014190, Sopen01g031610, Sopen02g011820, Sopen01g028790, Sopen07g028560, Sopen11g007300, Sopen06g035500, Sopen01g038620, Sopen10g002330, Sopen01g004340, Sopen08g006700, Sopen11g026240, Sopen07g031840, Sopen06g020020, Sopen02g008680, Sopen08g028510, Sopen02g002340,
Sopen06g034700, Sopen00g009810, Sopen04g022870, Sopen01g034810, Sopen10g033360, Sopen04g003560, Sopen03g036730, Sopen11g017540, Sopen06g015830, Sopen07g003200, Sopen07g010780, Sopen12g007180, Sopen01g024590, Sopen10g018920, Sopen01g031700, Sopen07g027090, Sopen08g007790, Sopen07g023270, Sopen11g008980, Sopen11g030600, Sopen06g035600, Sopen11g005440, Sopen09g032860, Sopen01g030120, Sopen12g020550,
Sopen12g029000, Sopen06g007500, Sopen01g044950, Sopen06g020860, Sopen11g028420, Sopen01g042300, Sopen08g019130, Sopen10g002010, Sopen09g034880, Sopen06g027640, Sopen01g001910, Sopen10g028000, Sopen03g021700, Sopen11g026820, Sopen02g010070, Sopen03g012260, Sopen00g014030, Sopen05g014520, Sopen05g001870, Sopen09g022670, Sopen06g034090, Sopen02g018980, Sopen03g039230, Sopen12g001620, Sopen06g033390,
Sopen01g047070, Sopen02g025350, Sopen12g031490, Sopen10g016310, Sopen03g038580, Sopen07g030800, Sopen01g023020, Sopen10g001040, Sopen04g031210, Sopen08g020510, Sopen10g007500, Sopen09g004990, Sopen12g032600, Sopen06g004400, Sopen04g026740, Sopen01g029220, Sopen08g019650, Sopen07g006440, Sopen12g003760, Sopen02g038560, Sopen04g032230, Sopen09g033450, Sopen06g027830, Sopen09g014940, Sopen02g023620,
Sopen03g015430, Sopen10g024900, Sopen02g003810, Sopen06g027270, Sopen00g005560, Sopen12g024670, Sopen05g010950, Sopen07g026580, Sopen03g016490, Sopen11g007260, Sopen04g001770, Sopen12g028240, Sopen01g035350, Sopen06g023590, Sopen04g030820, Sopen05g011650, Sopen01g052930, Sopen09g007170, Sopen01g013970, Sopen02g003500, Sopen08g004780, Sopen07g009380, Sopen03g001530, Sopen10g030960, Sopen08g019140,
Sopen05g018390, Sopen12g002950, Sopen08g030540, Sopen05g017140, Sopen12g015200, Sopen10g030010, Sopen03g033970, Sopen06g018540, Sopen07g018930, Sopen11g024360, Sopen11g003940, Sopen01g018050, Sopen11g005230, Sopen03g025840, Sopen02g028390, Sopen02g017020, Sopen03g001440, Sopen08g004340, Sopen08g019570, Sopen05g003440, Sopen09g010540, Sopen07g009760, Sopen08g022390, Sopen06g030880, Sopen08g014310,
Sopen06g034680, Sopen09g028400, Sopen01g026600, Sopen03g020320, Sopen01g039330, Sopen03g005090, Sopen01g050840, Sopen12g010030, Sopen04g035090, Sopen04g033960, Sopen04g027840, Sopen10g020820, Sopen02g034290, Sopen00g011190, Sopen02g035010, Sopen10g001210, Sopen02g005130, Sopen06g024640, Sopen02g015620, Sopen07g009050, Sopen03g012340, Sopen03g027830, Sopen10g032810, Sopen07g030580, Sopen10g004380,
Sopen09g031290, Sopen01g002770, Sopen02g006760, Sopen05g028000, Sopen01g019280, Sopen01g015780, Sopen04g025790, Sopen12g011300, Sopen12g007210, Sopen02g023950, Sopen09g030080, Sopen07g009390, Sopen11g003270, Sopen02g030180, Sopen03g025210, Sopen01g009490, Sopen11g021240, Sopen05g028310, Sopen09g034940, Sopen06g005410, Sopen05g003810, Sopen07g025360, Sopen11g029260, Sopen06g019700, Sopen09g027790,
Sopen11g023670, Sopen01g033470, Sopen02g008540, Sopen04g025740, Sopen07g025020, Sopen01g024890, Sopen06g026640, Sopen04g019140, Sopen01g041800, Sopen05g004950, Sopen12g007080, Sopen03g008370, Sopen03g034290, Sopen07g008470, Sopen01g004410, Sopen01g002750, Sopen06g024140, Sopen00g014170, Sopen08g021230, Sopen04g022390, Sopen05g033060, Sopen08g023760, Sopen10g030240, Sopen09g031000, Sopen06g034980,
Sopen05g028380, Sopen01g019010, Sopen10g009340, Sopen12g019340, Sopen06g017550, Sopen06g016080, Sopen06g027750, Sopen01g035070, Sopen10g021110, Sopen01g007250, Sopen09g023050, Sopen10g029670, Sopen01g016490, Sopen10g030940, Sopen12g019780, Sopen02g008880, Sopen03g039660, Sopen03g017980, Sopen01g028860, Sopen05g016290, Sopen01g025260, Sopen03g036430, Sopen07g032440, Sopen03g037140, Sopen02g014620,
Sopen03g001160, Sopen12g030860, Sopen07g003130, Sopen06g007650, Sopen03g022150, Sopen04g011730, Sopen11g002720, Sopen07g002210, Sopen09g033360, Sopen10g021140, Sopen01g003280, Sopen07g029470, Sopen12g028850, Sopen03g033810, Sopen07g022490, Sopen00g010900, Sopen12g004250, Sopen01g002140, Sopen12g029830, Sopen11g027210, Sopen09g019970, Sopen12g033270, Sopen08g004620, Sopen09g023350, Sopen01g030130,
Sopen04g003400, Sopen06g020140, Sopen06g024560, Sopen11g021250, Sopen07g002630, Sopen04g009340, Sopen11g021620, Sopen12g031660, Sopen10g014280, Sopen01g013260, Sopen09g021810, Sopen05g020850, Sopen12g002400, Sopen07g013110, Sopen05g004120, Sopen11g022620, Sopen09g034560, Sopen11g015270, Sopen08g021540, Sopen10g008640, Sopen01g011290, Sopen01g015060, Sopen04g032340, Sopen02g025590, Sopen09g031570,
Sopen06g024270, Sopen01g031530, Sopen12g006580, Sopen00g007950, Sopen03g022120, Sopen07g008390, Sopen11g027220, Sopen02g030160, Sopen05g024070, Sopen11g024880, Sopen10g002370, Sopen02g025880, Sopen09g019350, Sopen06g018200, Sopen02g023120, Sopen01g047660, Sopen08g018100, Sopen07g025390, Sopen07g025910, Sopen08g023870, Sopen02g030870, Sopen00g012660, Sopen12g007120, Sopen05g034080, Sopen10g028060,
Sopen05g026730, Sopen04g002210, Sopen06g016400, Sopen12g034380, Sopen07g021510, Sopen09g021670, Sopen12g019110, Sopen01g054210, Sopen08g014240, Sopen04g011650, Sopen02g012650, Sopen04g028870, Sopen05g009810, Sopen09g012980, Sopen00g009240, Sopen06g020180, Sopen12g027140, Sopen02g036870, Sopen01g028890, Sopen10g005100, Sopen08g025050, Sopen04g007640, Sopen09g004400, Sopen09g034360, Sopen08g028900,
Sopen07g015030, Sopen02g029850, Sopen06g002790, Sopen04g009100, Sopen03g026120, Sopen01g045880, Sopen00g010090, Sopen04g006770, Sopen08g023330, Sopen10g006820, Sopen07g019390, Sopen04g036470, Sopen02g018540, Sopen09g007080, Sopen02g022560, Sopen10g025300, Sopen02g030490, Sopen04g013540, Sopen03g040600, Sopen08g022030, Sopen05g001440, Sopen04g033950, Sopen03g025260, Sopen06g009880, Sopen10g019510,
Sopen01g012330, Sopen12g010970, Sopen12g024180, Sopen04g006080, Sopen01g005060, Sopen02g001540, Sopen02g009210, Sopen03g025430, Sopen01g013860, Sopen10g028980, Sopen04g025440, Sopen04g020850, Sopen06g002630, Sopen03g003160, Sopen12g015280, Sopen02g021470, Sopen07g022270, Sopen10g017480, Sopen05g018730, Sopen11g008700, Sopen02g039050, Sopen06g034500, Sopen11g027500, Sopen01g054050, Sopen06g032430,
Sopen08g011780, Sopen08g020670, Sopen02g001780, Sopen09g025870, Sopen05g001990, Sopen07g023940, Sopen06g015590, Sopen12g001990, Sopen12g016810, Sopen01g022890, Sopen03g013050, Sopen04g026720, Sopen12g024110, Sopen08g018740, Sopen02g037510, Sopen10g010090, Sopen02g026740, Sopen03g007530, Sopen08g017040, Sopen07g026350, Sopen10g031860, Sopen01g019320, Sopen11g004360, Sopen07g006050, Sopen07g029370,
Sopen05g019190, Sopen12g009660, Sopen05g024690, Sopen07g023510, Sopen08g015350, Sopen10g010020, Sopen03g040390, Sopen07g001080, Sopen03g022910, Sopen09g014650, Sopen06g020940, Sopen01g029710, Sopen12g033280, Sopen12g034120, Sopen01g017750, Sopen10g008650, Sopen07g012800, Sopen03g028290, Sopen01g043400, Sopen10g014160, Sopen04g018480, Sopen01g002040, Sopen00g006070, Sopen06g028250, Sopen09g013310,
Sopen05g002650, Sopen05g011190, Sopen06g022800, Sopen04g029510, Sopen02g019320, Sopen04g020050, Sopen11g004160, Sopen02g020880, Sopen02g019160, Sopen03g031720, Sopen10g034970, Sopen05g034830, Sopen08g011720, Sopen10g032530, Sopen01g026960, Sopen04g010800, Sopen01g039760, Sopen01g035960, Sopen01g051800, Sopen02g036300, Sopen05g004870, Sopen01g030550, Sopen02g038600, Sopen03g040810, Sopen10g028370,
Sopen01g019220, Sopen02g032090, Sopen07g018460, Sopen07g027690, Sopen03g012490, Sopen02g011460, Sopen01g041000, Sopen09g034710, Sopen06g027580, Sopen04g012610, Sopen01g033330, Sopen12g034410, Sopen02g030070, Sopen10g032350, Sopen07g024290, Sopen09g028670, Sopen01g043630, Sopen08g009580, Sopen03g011950, Sopen04g011940, Sopen03g041070, Sopen09g001940, Sopen01g045060, Sopen08g024570, Sopen08g024060,
Sopen00g013190, Sopen01g052320, Sopen06g006480, Sopen08g001090, Sopen08g011550, Sopen06g022540, Sopen02g010230, Sopen01g048310, Sopen06g022160, Sopen05g012110, Sopen08g004800, Sopen11g005170, Sopen07g019970, Sopen08g016280, Sopen12g031770, Sopen06g009650, Sopen09g023830, Sopen01g030440, Sopen01g010240, Sopen05g016480, Sopen07g019810, Sopen07g015940, Sopen05g005350, Sopen01g031250, Sopen10g011900,
Sopen02g018810, Sopen03g008520, Sopen09g031260, Sopen12g024450, Sopen12g029610, Sopen08g017080, Sopen02g021740, Sopen09g028290, Sopen03g020520, Sopen00g003390, Sopen01g006080, Sopen09g003050, Sopen08g025710, Sopen10g027000, Sopen11g004980, Sopen07g002980, Sopen03g019610, Sopen08g015940, Sopen03g030640, Sopen03g004460, Sopen02g023930, Sopen01g053300, Sopen00g001990, Sopen07g004160, Sopen04g001720,
Sopen08g027520, Sopen04g036370, Sopen06g019760, Sopen07g022370, Sopen03g035110, Sopen12g032080, Sopen03g041710, Sopen12g010230, Sopen10g006480, Sopen11g012770, Sopen11g009830, Sopen09g002420, Sopen07g006720, Sopen04g025550, Sopen10g027570, Sopen01g001690, Sopen04g010490, Sopen10g025100, Sopen01g034800, Sopen11g008220, Sopen03g013860, Sopen12g034950, Sopen01g044730, Sopen03g035960, Sopen08g015340,
Sopen02g017770, Sopen04g007350, Sopen02g015430, Sopen01g020610, Sopen01g053380, Sopen11g003690, Sopen02g009530, Sopen02g017630, Sopen09g011440, Sopen06g014540, Sopen02g014840, Sopen02g031180, Sopen01g002100, Sopen02g035440, Sopen05g032870, Sopen11g005410, Sopen03g033770, Sopen03g008180, Sopen08g017750, Sopen10g020790, Sopen09g031170, Sopen04g021880, Sopen09g019720, Sopen11g002100, Sopen06g023710,
Sopen05g014000, Sopen12g025080, Sopen05g022190, Sopen05g007760, Sopen12g003550, Sopen05g027880, Sopen06g009580, Sopen01g043310, Sopen01g040120, Sopen09g005100, Sopen05g001950, Sopen11g001260, Sopen01g052440, Sopen01g008110, Sopen11g003960, Sopen01g052380, Sopen05g022230, Sopen11g013310, Sopen02g020540, Sopen03g011410, Sopen03g007090, Sopen12g003300, Sopen00g006820, Sopen09g009500, Sopen08g020380,
Sopen10g031880, Sopen08g018200, Sopen02g010340, Sopen10g019080, Sopen01g042760, Sopen02g034340, Sopen06g035050, Sopen09g030570, Sopen12g018880, Sopen04g005130, Sopen06g001280, Sopen08g016990, Sopen01g032390, Sopen06g025910, Sopen11g001660, Sopen06g013050, Sopen05g001290, Sopen08g030760, Sopen02g032880, Sopen02g018010, Sopen06g011400, Sopen04g031000, Sopen01g021210, Sopen05g022730, Sopen06g035850,
Sopen02g026120, Sopen05g003140, Sopen00g008520, Sopen03g032830, Sopen09g033720, Sopen03g032080, Sopen11g001380, Sopen03g003210, Sopen05g027600, Sopen06g010560, Sopen00g008730, Sopen03g017200, Sopen01g037730, Sopen05g018520, Sopen07g018870, Sopen04g005960, Sopen10g030780, Sopen01g027180, Sopen03g029120, Sopen05g022990, Sopen10g030700, Sopen01g054120, Sopen07g021170, Sopen11g008420, Sopen05g004490,
Sopen02g016470, Sopen01g045530, Sopen09g027000, Sopen07g016710, Sopen01g043380, Sopen03g014100, Sopen11g003740, Sopen02g037090, Sopen05g030020, Sopen12g025420, Sopen04g030340, Sopen11g029000, Sopen02g004710, Sopen01g044900, Sopen07g015190, Sopen12g006690, Sopen03g026990, Sopen05g023790, Sopen12g033390, Sopen10g010800, Sopen00g004700, Sopen00g004290, Sopen06g029180, Sopen02g005690, Sopen03g008410,
Sopen06g018110, Sopen06g012670, Sopen07g024930, Sopen01g044590, Sopen01g044560, Sopen02g035880, Sopen04g030990, Sopen09g027710, Sopen12g003310, Sopen01g017270, Sopen04g033250, Sopen01g004640, Sopen01g031870, Sopen05g004900, Sopen05g014960, Sopen10g012040, Sopen06g005880, Sopen09g010400, Sopen05g021670, Sopen05g010470, Sopen09g023710, Sopen06g026250, Sopen06g033580, Sopen11g018240, Sopen01g023850,
Sopen07g021180, Sopen03g039210, Sopen09g003780, Sopen02g004880, Sopen01g004880, Sopen10g004530, Sopen09g036450, Sopen10g016190, Sopen09g012590, Sopen02g011310, Sopen11g007560, Sopen03g005920, Sopen02g025240, Sopen12g034800, Sopen09g015850, Sopen06g020380, Sopen09g026870, Sopen09g024860, Sopen02g031660, Sopen06g031590, Sopen09g006110, Sopen01g051780, Sopen10g017550, Sopen08g009140, Sopen04g030900,
Sopen08g017940, Sopen07g006080, Sopen03g015310, Sopen09g014680, Sopen01g035480, Sopen04g017230, Sopen01g036520, Sopen03g030090, Sopen04g006390, Sopen10g013530, Sopen08g018370, Sopen09g004800, Sopen09g009140, Sopen02g028690, Sopen10g021330, Sopen02g018490, Sopen05g027400, Sopen12g031530, Sopen04g009170, Sopen05g008330, Sopen09g023530, Sopen02g020130, Sopen03g016610, Sopen01g044840, Sopen02g017950,
Sopen00g013830, Sopen04g011140, Sopen02g015240, Sopen12g032170, Sopen07g025420, Sopen08g025460, Sopen02g030800, Sopen01g021340, Sopen02g028520, Sopen11g009250, Sopen08g010950, Sopen03g039180, Sopen03g020400, Sopen08g022010, Sopen07g016980, Sopen05g021090, Sopen12g026830, Sopen02g038740, Sopen03g034390, Sopen10g017370, Sopen06g002880, Sopen06g019530, Sopen05g004890, Sopen05g001390, Sopen03g018240,
Sopen02g037720, Sopen10g002310, Sopen04g031060, Sopen02g011830, Sopen10g031340, Sopen12g020690, Sopen06g013290, Sopen07g027440, Sopen05g021680, Sopen04g023930, Sopen03g006920, Sopen04g006170, Sopen02g024790, Sopen00g013150, Sopen02g003580, Sopen03g033390, Sopen01g039050, Sopen07g030520, Sopen07g030560, Sopen12g028100, Sopen07g034340, Sopen03g027710, Sopen10g022900, Sopen07g005050, Sopen06g010410,
Sopen05g030420, Sopen09g027380, Sopen03g019100, Sopen03g034640, Sopen01g014890, Sopen06g001630, Sopen02g035130, Sopen01g036470, Sopen01g043590, Sopen04g010340, Sopen09g013750, Sopen01g037500, Sopen12g023700, Sopen00g007600, Sopen07g004060, Sopen01g036410, Sopen08g009520, Sopen01g046390, Sopen06g033640, Sopen03g015070, Sopen11g005680, Sopen02g015270, Sopen09g027190, Sopen01g001130, Sopen04g026870,
Sopen07g032100, Sopen02g024880, Sopen10g035700, Sopen05g002780, Sopen09g024160, Sopen07g008780, Sopen06g026210, Sopen02g005810, Sopen11g010420, Sopen02g022640, Sopen01g022350, Sopen12g003870, Sopen02g038990, Sopen11g030460, Sopen01g040450, Sopen10g010290, Sopen02g035110, Sopen07g019280, Sopen01g035400, Sopen02g021130, Sopen12g023170, Sopen04g019530, Sopen04g028880, Sopen04g002400, Sopen07g034510,
Sopen04g021300, Sopen12g020300, Sopen06g031280, Sopen06g023390, Sopen09g026050, Sopen01g003540, Sopen04g002100, Sopen12g005420, Sopen05g005800, Sopen08g011510, Sopen08g027110, Sopen02g001700, Sopen09g030590, Sopen05g012890, Sopen01g046240, Sopen02g015260, Sopen06g014580, Sopen01g037420, Sopen08g027070, Sopen09g006510, Sopen08g006780, Sopen08g029730, Sopen04g018550, Sopen04g003230, Sopen11g026650,
Sopen07g016090, Sopen04g019010, Sopen05g032600, Sopen10g001010, Sopen08g024400, Sopen10g006990, Sopen01g040040, Sopen12g020890, Sopen03g026210, Sopen04g018450, Sopen01g009200, Sopen05g019980, Sopen08g020890, Sopen11g007120, Sopen07g028760, Sopen12g030290, Sopen05g025540, Sopen00g002420, Sopen12g021160, Sopen05g020710, Sopen04g013810, Sopen10g004620, Sopen05g005080, Sopen06g018410, Sopen01g054320,
Sopen05g032060, Sopen06g019160, Sopen06g015170, Sopen04g019980, Sopen04g005270, Sopen03g006850, Sopen04g020100, Sopen01g034200, Sopen01g037040, Sopen03g038000, Sopen08g008520, Sopen10g008290, Sopen01g049160, Sopen03g013350, Sopen02g006710, Sopen08g027300, Sopen04g031110, Sopen12g015970, Sopen10g030650, Sopen05g003680, Sopen04g020230, Sopen02g034200, Sopen03g038690, Sopen09g022830, Sopen01g053590,
Sopen09g030730, Sopen02g034740, Sopen01g041120, Sopen01g021050, Sopen09g030620, Sopen00g005600, Sopen07g027480, Sopen02g006850, Sopen04g007690, Sopen11g014180, Sopen03g026040, Sopen05g017600, Sopen12g004350, Sopen11g021020, Sopen09g032530, Sopen10g026970, Sopen01g035450, Sopen10g031280, Sopen03g017300, Sopen03g013080, Sopen09g010660, Sopen01g037760, Sopen05g008840, Sopen09g009540, Sopen07g022520,
Sopen01g022060, Sopen05g021480, Sopen04g006490, Sopen02g005960, Sopen03g031490, Sopen08g026060, Sopen07g008850, Sopen03g036630, Sopen02g036730, Sopen03g034400, Sopen07g014780, Sopen10g015880, Sopen12g027580, Sopen06g033290, Sopen01g051220, Sopen09g024750, Sopen01g025310, Sopen01g027970, Sopen07g032850, Sopen03g034980, Sopen07g024650, Sopen12g016430, Sopen05g009210, Sopen08g001840, Sopen09g028190,
Sopen02g014000, Sopen01g001940, Sopen01g031640, Sopen11g028950, Sopen07g010020, Sopen04g022330, Sopen10g034280, Sopen12g018030, Sopen09g002840, Sopen01g044990, Sopen04g021330, Sopen11g019340, Sopen06g018780, Sopen09g026770, Sopen12g022970, Sopen08g005840, Sopen04g026210, Sopen10g032660, Sopen02g031680, Sopen06g031320, Sopen06g027520, Sopen01g042920, Sopen09g021520, Sopen03g030480, Sopen10g027440,
Sopen08g031360, Sopen04g013760, Sopen11g007050, Sopen11g025590, Sopen08g006270, Sopen01g032020, Sopen02g021160, Sopen02g028260, Sopen12g004890, Sopen07g023340, Sopen02g021630, Sopen07g019230, Sopen11g009680, Sopen09g024480, Sopen07g005600, Sopen02g028320, Sopen08g009480, Sopen04g036190, Sopen02g008620, Sopen10g004010, Sopen07g023430, Sopen09g021340, Sopen02g037970, Sopen10g025350, Sopen09g024420,
Sopen07g022210, Sopen10g002570, Sopen02g025850, Sopen08g023790, Sopen05g001700, Sopen02g014650, Sopen08g002420, Sopen10g013190, Sopen01g022490, Sopen00g003180, Sopen04g002730, Sopen08g028050, Sopen01g050490, Sopen08g027560, Sopen04g002430, Sopen09g033490, Sopen03g007820, Sopen04g022570, Sopen03g003830, Sopen04g002220, Sopen05g019030, Sopen09g005430, Sopen04g002450, Sopen04g001230, Sopen08g020180,
Sopen10g029030, Sopen01g029550, Sopen12g007760, Sopen09g015090, Sopen03g001430, Sopen00g010190, Sopen12g002270, Sopen06g001090, Sopen01g029720, Sopen11g016170, Sopen03g005280, Sopen08g021000, Sopen11g018420, Sopen10g004460, Sopen08g005990, Sopen01g052420, Sopen06g027990, Sopen11g008500, Sopen02g018990, Sopen12g020470, Sopen02g013470, Sopen10g027510, Sopen07g015670, Sopen09g027550, Sopen10g001770
